# Chloroalkane and chloroalkene degradation - Mycobacterium pseudoshottsii
KEGG pathway mpse00625
Organism: Mycobacterium pseudoshottsii (Prokaryotes > Bacteria > Actinomycetota > Mycobacterium)
Genes are placed on KEGG's reference pathway by orthology. The organism may not use every step.
Class: Metabolism > Xenobiotics biodegradation and metabolism

Reactions
* 1,2-Dichloroethane => 2-Chloroethanol. 1,2-Dichloroethane + H2O <=> 2-Chloroethanol + Hydrochloric acid (R05284, EC 3.8.1.5). Catalysed by haloalkane dehalogenase: dhaA_1 (MPSD_01070), dhaA_2 (MPSD_17640), dhmA1 (MPSD_35470), MPSD_45810.
* Chloroacetaldehyde => Chloroacetic acid. Chloroacetaldehyde + NAD+ + H2O <=> Chloroacetic acid + NADH + H+ (R05286, EC 1.2.1.3). Catalysed by aldehyde dehydrogenase (NAD+): MPSD_29680.
* Chloroacetic acid => Glycolate. Chloroacetic acid + H2O <=> Glycolate + Hydrochloric acid (R05287, EC 3.8.1.2). Catalysed by 2-haloacid dehalogenase: MPSD_34530.
* trans-1,3-Dichloropropene => trans-3-Chloro-2-propene-1-ol. trans-1,3-Dichloropropene + H2O <=> trans-3-Chloro-2-propene-1-ol + Hydrochloric acid (R05367, EC 3.8.1.5). Catalysed by haloalkane dehalogenase: dhaA_1, dhaA_2, dhmA1, MPSD_45810.
* trans-3-Chloro-2-propene-1-ol => trans-3-Chloroallyl aldehyde. trans-3-Chloro-2-propene-1-ol + NAD+ <=> trans-3-Chloroallyl aldehyde + NADH + H+ (R05233, EC 1.1.1.1). Catalysed by S-(hydroxymethyl)glutathione dehydrogenase / alcohol dehydrogenase: adhB (MPSD_51260); alcohol dehydrogenase, propanol-preferring: adhA (MPSD_28150), MPSD_51000.
* trans-3-Chloroallyl aldehyde => trans-3-Chloroacrylic acid. trans-3-Chloroallyl aldehyde + H2O <=> trans-3-Chloroacrylic acid + 2 H+ (R05237, EC 1.2.1.3). Catalysed by aldehyde dehydrogenase (NAD+): MPSD_29680.
* cis-1,3-Dichloropropene => cis-3-Chloro-2-propene-1-ol. cis-1,3-Dichloropropene + H2O <=> cis-3-Chloro-2-propene-1-ol + Hydrochloric acid (R05368, EC 3.8.1.5). Catalysed by haloalkane dehalogenase: dhaA_1, dhaA_2, dhmA1, MPSD_45810.
* cis-3-Chloro-2-propene-1-ol => cis-3-Chloroallyl aldehyde. cis-3-Chloro-2-propene-1-ol + NAD+ <=> cis-3-Chloroallyl aldehyde + NADH + H+ (R05234, EC 1.1.1.1). Catalysed by S-(hydroxymethyl)glutathione dehydrogenase / alcohol dehydrogenase: adhB; alcohol dehydrogenase, propanol-preferring: adhA, MPSD_51000.
* cis-3-Chloroallyl aldehyde => cis-3-Chloroacrylic acid. cis-3-Chloroallyl aldehyde + H2O <=> cis-3-Chloroacrylic acid + 2 H+ (R05238, EC 1.2.1.3). Catalysed by aldehyde dehydrogenase (NAD+): MPSD_29680.
